Organism: Helianthus annuus
Source: MapMan bin assignment (PLAZA 5.0)

Genes assigned to this bin (4):
HanXRQChr01g0000321, HanXRQChr07g0204231, HanXRQChr07g0204241, HanXRQChr08g0216781

MapMan bin: Protein modification > phosphorylation > CMGC protein kinase superfamily > CDK protein kinase families > protein kinase (CDKB)
Identifier: 18.4.3.1.2
Parent bin: Protein modification > phosphorylation > CMGC protein kinase superfamily > CDK protein kinase families
